One subsystem of EMBL GEMs Treponema caldarium DSM 7334, a genome-scale metabolic model of Treponema caldarium DSM 7334: 24 reactions and 24 genes.
The model file names no subsystems; reactions are grouped by the subsystem or pathway that their identifiers have in BiGG, VMH, KEGG or MetaCyc, so a group may be only a fragment of its pathway.

1. Alcohol dehydrogenase (ethanol, NADP), EC 1.1.1.1, 1.1.1.184, 1.1.1.2
   Ethanol + Nicotinamide adenine dinucleotide phosphate <-> Acetaldehyde + H+ + Nicotinamide adenine dinucleotide phosphate - reduced  (cytosol)
   Genes: WP_013969740.1

2. Enolase, EC 4.2.1.11
   D-Glycerate 2-phosphate <-> H2O + Phosphoenolpyruvate  (cytosol)
   Genes: WP_013968021.1

3. Pyruvate kinase, EC 2.7.1.40
   ADP + H+ + Phosphoenolpyruvate -> ATP + Pyruvate  (cytosol)
   Genes: WP_013968241.1

4. Pyruvate-ferredoxin oxidoreductase, EC 1.2.7.1, 1.2.7.11
   Coenzyme A + Pyruvate + 2 Oxidized ferredoxin -> Acetyl-CoA + CO2 + H+ + 2 Reduced ferredoxin  (cytosol)
   Genes: WP_013969868.1

5. Phosphoenolpyruvate synthase, EC 2.7.9.2
   ATP + H2O + Pyruvate -> AMP + 2 H+ + Phosphoenolpyruvate + Phosphate  (cytosol)
   Genes: WP_013968394.1

6. Glucose-1-phosphatase, EC 3.1.3.10
   D-Glucose 1-phosphate + H2O -> D-Glucose + Phosphate  (periplasm)
   Genes: WP_013968705.1

7. Glucose 6 phosphate isomerase, EC 5.3.1.9
   Beta D glucose 6 phosphate <-> D-Fructose 6-phosphate  (cytosol)
   Genes: WP_013968625.1

8. Fructose 6-phosphate aldolase, EC 4.1.2
   D-Fructose 6-phosphate <-> Dihydroxyacetone + Glyceraldehyde 3-phosphate  (cytosol)

9. Fructose-bisphosphate aldolase, EC 4.1.2.13
   D-Fructose 1,6-bisphosphate <-> Dihydroxyacetone phosphate + Glyceraldehyde 3-phosphate  (cytosol)
   Genes: WP_013969147.1

10. Triose-phosphate isomerase, EC 5.3.1.1
   Dihydroxyacetone phosphate <-> Glyceraldehyde 3-phosphate  (cytosol)
   Genes: WP_013969255.1

11. Glyceraldehyde-3-phosphate dehydrogenase, EC 1.2.1.59
   Glyceraldehyde 3-phosphate + Nicotinamide adenine dinucleotide + Phosphate <-> 3-Phospho-D-glyceroyl phosphate + H+ + Nicotinamide adenine dinucleotide - reduced  (cytosol)
   Genes: WP_013969256.1

12. Phosphoglycerate kinase, EC 2.7.2.3
   3-Phospho-D-glycerate + ATP <-> 3-Phospho-D-glyceroyl phosphate + ADP  (cytosol)
   Genes: WP_013969255.1

13. Phosphofructokinase, EC 2.7.1.11
   ATP + D-Fructose 6-phosphate -> ADP + D-Fructose 1,6-bisphosphate + H+  (cytosol)
   Genes: WP_013969482.1

14. Phosphofructokinase (ppi-dependent, EC 2.7.1.90
   D-Fructose 6-phosphate + Diphosphate -> D-Fructose 1,6-bisphosphate + H+ + Phosphate  (cytosol)
   Genes: WP_013968126.1

15. Glucose-6-phosphate isomerase, EC 5.3.1.9
   D-Glucose 6-phosphate <-> D-Fructose 6-phosphate  (cytosol)
   Genes: WP_013968625.1

16. Glycine-cleavage complex, EC 1.8.1.4
   Nicotinamide adenine dinucleotide + Dihydrolipolprotein -> H+ + Nicotinamide adenine dinucleotide - reduced + Lipoylprotein  (cytosol)
   Genes: WP_013969159.1

17. Hexokinase (D-glucose:ATP), EC 2.7.1.2
   ATP + D-Glucose -> ADP + D-Glucose 6-phosphate + H+  (cytosol)
   Genes: WP_013968453.1 or WP_013969492.1

18. PEPCK re, EC 4.1.1.32
   GTP + Oxaloacetate -> CO2 + GDP + Phosphoenolpyruvate  (cytosol)
   Genes: WP_013969778.1

19. Phosphoglycerate mutase, EC 5.4.2.12
   D-Glycerate 2-phosphate <-> 3-Phospho-D-glycerate  (cytosol)
   Genes: WP_013969218.1 or WP_013969970.1 or WP_083819899.1

20. 1,4-alpha-glucan branching enzyme (glycogen -> bglycogen), EC 2.4.1.18
   Glycogen -> Branching glycogen  (cytosol)

21. Glycogen phosphorylase, EC 2.4.1.1
   Branching glycogen + Phosphate -> D-Glucose 1-phosphate  (cytosol)
   Genes: WP_013970182.1

22. Glucose-1-phosphate adenylyltransferase, EC 2.7.7.27
   ATP + D-Glucose 1-phosphate + H+ -> ADPglucose + Diphosphate  (cytosol)
   Genes: WP_013968705.1 or WP_013969509.1

23. Glycogen synthase (ADPGlc), EC 2.4.1.21
   ADPglucose -> ADP + Glycogen + H+  (cytosol)
   Genes: WP_013968723.1 or WP_013968918.1

24. Glycogen phosphorylase
   Glycogen + Phosphate -> D-Glucose 1-phosphate  (cytosol)
   Genes: WP_013967808.1 or WP_013970182.1

Genes: WP_013969740.1, WP_013968021.1, WP_013969147.1, WP_013968705.1, WP_013968625.1, WP_013969256.1, WP_013969159.1, WP_013967808.1, WP_013970182.1, WP_013968723.1, WP_013968918.1, WP_013969509.1, WP_013968453.1, WP_013969492.1, WP_013969778.1, WP_013969482.1, WP_013968126.1, WP_013969255.1, WP_013969218.1, WP_013969970.1, WP_083819899.1, WP_013969868.1, WP_013968394.1, WP_013968241.1

Subsystem: Glycolysis / Gluconeogenesis